Organism: Lactiplantibacillus plantarum WCFS1. Proteins placed by automatic annotation (unreviewed entries).

Sub-pathway: L-isoleucine from 2-oxobutanoate
Step 4 of 4: branched-chain-amino-acid transaminase (EC 2.6.1.42). Genes: bcaT (lp_2390, F9UQT2)
  L-isoleucine + 2-oxoglutarate = (S)-3-methyl-2-oxopentanoate + L-glutamate [RHEA:24801]
  L-valine + 2-oxoglutarate = 3-methyl-2-oxobutanoate + L-glutamate [RHEA:24813]
  L-leucine + 2-oxoglutarate = 4-methyl-2-oxopentanoate + L-glutamate [RHEA:18321]

Pathway: L-isoleucine biosynthesis (amino-acid biosynthesis) in Lactiplantibacillus plantarum WCFS1.
